Glycosaminoglycan biosynthesis - heparan sulfate / heparin - Poeciliopsis prolifica (blackstripe livebearer)
KEGG pathway pprl00534
Organism: Poeciliopsis prolifica (blackstripe livebearer) (Eukaryotes > Animals > Fishes > other Teleostei)
Genes are placed on KEGG's reference pathway by orthology. The organism may not use every step.
Class: Metabolism > Glycan biosynthesis and metabolism

Heparan sulfate (HS) and heparin (Hep) are glycosaminoglycans with repeating disaccharide units that consist of alternating residues of alpha-D-glucosamine (GlcN) and uronic acid, the latter being either beta-D-glucuronic acid (GlcA) or alpha-L-iduronic acid (IdoA). In these sugar residues, sulfation modification may be performed at various positions. Structural studies show that Hep possesses a higher degree of sulfation than HS. The biosynthesis of HS/Hep occurs with the addition of the first GlcNAc residue by EXTL3 glycosyltransferase after completion of tetrasaccharide linkage region attached to serine residue of a core protein. The chain polymeraization is then catalyzed by EXT1 and EXT2 transferases. As the chain polymerizes, HS/Hep undergoes a series of modification reactions including N-deacetylation, N-sulfation, epimerization, and subsequently O-sulfation. As final products of biosynthesis, HS is present in the form of hepran sulfate proteoglycan (HSPG) whereas Hep exists as a sugar chain without a core protein. The proteoglycan families with HS, as well as CS (chondroitin sulfate), DS (dermatan sulfate), and KS (keratan sulfate), are composed of two main types depending on the subcellular locations: cell membrane and extracellular matrix. HS/Hep has been shown to bind to a variety of molecules, such as growth factors, chemokines, morphogens, and extracellular matrix components.

## Glycosaminoglycan biosynthesis, heparan sulfate backbone (module M00059, complete in this genome)
(1) (Gal)2 (GlcA)1 (Xyl)1 (Ser)1 => (Gal)2 (GlcA)1 (GlcNAc)1 (Xyl)1 (Ser)1. UDP-N-acetyl-D-glucosamine + G00157 <=> UDP + G00162 (R05930, EC 2.4.1.223). Catalysed by alpha-1,4-N-acetylglucosaminyltransferase EXTL2: extl2 (129361780); alpha-1,4-N-acetylglucosaminyltransferase EXTL3: extl3 (129375314).
(2) (Gal)2 (GlcA)1 (GlcNAc)1 (Xyl)1 (Ser)1 => (Gal)2 (GlcA)2 (GlcNAc)1 (Xyl)1 (Ser)1. UDP-D-glucuronate + G00162 <=> UDP + G00163 (R05935, EC 2.4.1.225). Catalysed by glucuronyl/N-acetylglucosaminyl transferase EXT1: ext1b (129354190), 129367500, 129375284, ext1c (129375722); glucuronyl/N-acetylglucosaminyl transferase EXT2: 129357919, ext2 (129369640).
(3) (Gal)2 (GlcA)2 (GlcNAc)1 (Xyl)1 (Ser)1 => (Gal)2 (GlcA)2 (GlcNAc)2 (Xyl)1 (Ser)1. UDP-N-acetyl-D-glucosamine + G00163 <=> UDP + G00164 (R05936, EC 2.4.1.224). Catalysed by alpha-1,4-N-acetylglucosaminyltransferase EXTL3: extl3.

## Glycosaminoglycan biosynthesis, linkage tetrasaccharide (module M00057, partly present)
(1) [Protein]-L-serine => (Xyl)1 (Ser)1. Reaction R05925. No gene is listed for this step.
(2) (Xyl)1 (Ser)1 => (Gal)1 (Xyl)1 (Ser)1. UDP-D-galactose + G00154 <=> UDP + G00155 (R05926, EC 2.4.1.133). Catalysed by xylosylprotein 4-beta-galactosyltransferase: b4galt7 (129354981).
(3) (Gal)1 (Xyl)1 (Ser)1 => (Gal)2 (Xyl)1 (Ser)1. UDP-D-galactose + G00155 <=> UDP + G00156 (R05927, EC 2.4.1.134). Catalysed by galactosylxylosylprotein 3-beta-galactosyltransferase: b3galt6 (129356433).
(4) (Gal)2 (Xyl)1 (Ser)1 => (Gal)2 (GlcA)1 (Xyl)1 (Ser)1. UDP-D-glucuronate + G00156 <=> UDP + G00157 (R05928, EC 2.4.1.135). Catalysed by galactosylgalactosylxylosylprotein 3-beta-glucuronosyltransferase 3: b3gat3 (129373279).

## Further reactions
  G00164 + UDP-D-glucuronate <=> G00165 + UDP (R10138, EC 2.4.1.225). Catalysed by glucuronyl/N-acetylglucosaminyl transferase EXT1: ext1b, 129367500, 129375284, ext1c; glucuronyl/N-acetylglucosaminyl transferase EXT2: 129357919, ext2.
  G00165 + UDP-N-acetyl-D-glucosamine <=> G13062 + UDP (R10139, EC 2.4.1.224). Catalysed by glucuronyl/N-acetylglucosaminyl transferase EXT1: ext1b, 129367500, 129375284, ext1c; glucuronyl/N-acetylglucosaminyl transferase EXT2: 129357919, ext2.

## Other genes on the map
  hs3st1l1 (129359512): [heparan sulfate]-glucosamine 3-sulfotransferase 1 [K01024; EC 2.8.2.23]
  hs3st1 (129360741): [heparan sulfate]-glucosamine 3-sulfotransferase 1 [K01024; EC 2.8.2.23]
  hs3st1l2 (129366242): [heparan sulfate]-glucosamine 3-sulfotransferase 1 [K01024; EC 2.8.2.23]
  glceb (129369432): heparosan-N-sulfate-glucuronate 5-epimerase [K01793; EC 5.1.3.17]
  hs2st1a (129361722): heparan sulfate 2-O-sulfotransferase HS2ST1 [K02513; EC 2.8.2.-]
  129379719: heparan sulfate 2-O-sulfotransferase HS2ST1 [K02513; EC 2.8.2.-]
  hs6st1a (129365140): heparan sulfate 6-O-sulfotransferase HS6ST1 [K02514; EC 2.8.2.-]
  129362866: heparan sulfate N-deacetylase/N-sulfotransferase NDST1 [K02576; EC 3.5.1.-, 2.8.2.8]
  hs3st2 (129352574): [heparan sulfate]-glucosamine 3-sulfotransferase 2 [K07808; EC 2.8.2.29]
  129377757: [heparan sulfate]-glucosamine 3-sulfotransferase 2 [K07808; EC 2.8.2.29]
  hs3st3b1a (129363879): [heparan sulfate]-glucosamine 3-sulfotransferase 3 [K07809; EC 2.8.2.30]
  hs3st3b1b (129367913): [heparan sulfate]-glucosamine 3-sulfotransferase 3 [K07809; EC 2.8.2.30]
  hs3st3l (129377552): [heparan sulfate]-glucosamine 3-sulfotransferase 3 [K07809; EC 2.8.2.30]
  hs6st3b (129360920): heparan sulfate 6-O-sulfotransferase HS6ST3 [K08103; EC 2.8.2.-]
  129378619: heparan sulfate 6-O-sulfotransferase HS6ST3 [K08103; EC 2.8.2.-]
  129369250: [heparan sulfate]-glucosamine 3-sulfotransferase 5 [K08104; EC 2.8.2.23]

## Modules complete in this genome
  Glycosaminoglycan biosynthesis, heparan sulfate backbone (M00059)
